Central Metabolism in Novosphingobium acidiphilum DSM 19966
Subsystem of EMBL GEMs Novosphingobium acidiphilum DSM 19966, a genome-scale metabolic model of Novosphingobium acidiphilum DSM 19966. It holds 5 reactions and 5 genes.
The model file names no subsystems; reactions are grouped by the subsystem or pathway that their identifiers have in BiGG, VMH, KEGG or MetaCyc, so a group may be only a fragment of its pathway.

1. Glycerol-3-phosphate dehydrogenase (FAD) (G3PD), EC 1.1.99.5
   Flavin adenine dinucleotide oxidized + Glycerol 3-phosphate -> Dihydroxyacetone phosphate + Flavin adenine dinucleotide reduced  (cytosol)
   Genes: WP_051280054.1

2. Isobutyryl-CoA mutase (IBTMr), EC 5.4.99.13
   Butanoyl-CoA <-> Isobutyryl-CoA  (cytosol)

3. Inositol 2-dehydrogenase (INS2D), EC 1.1.1.18
   Myo-Inositol + Nicotinamide adenine dinucleotide -> H+ + Nicotinamide adenine dinucleotide - reduced + 2-Inosose  (cytosol)
   Genes: WP_028641494.1

4. 3-oxoacid CoA-transferase (Succinyl-CoA: acetoacetate) (OCOAT1), EC 2.8.3.5
   Acetoacetate + Succinyl-CoA -> Acetoacetyl-CoA + Succinate  (cytosol)
   Genes: WP_028641594.1 or (WP_028641594.1 and WP_028641595.1)

5. Pyruvate,phosphate dikinase. (PPDK), EC 2.7.9.1
   ATP + Phosphate + Pyruvate -> AMP + H+ + Phosphoenolpyruvate + Diphosphate  (cytosol)
   Genes: WP_028641522.1